Lipid metabolism > fatty acid synthesis > acetyl-CoA carboxylation > polymeric acetyl-CoA carboxylase complex > carboxyltransferase alpha subunit
Cyanidioschyzon merolae, MapMan bin assignment (Mercator4 X4, Ensembl Plants 39)

Identifier: 5.1.4.2.1
Parent bin: Lipid metabolism > fatty acid synthesis > acetyl-CoA carboxylation > polymeric acetyl-CoA carboxylase complex

Genes assigned to this bin (1):
- accA (acetyl-CoA carboxylase carboxyltransferase alpha subunit)
